Organism: Corynebacterium sphenisci DSM 44792. Proteins placed by automatic annotation (unreviewed entries).

Other members. Genes: CSPHI_05575 (A0A1L7CXL1)

Pathway: phospholipid metabolism (lipid metabolism) in Corynebacterium sphenisci DSM 44792.
